AMP biosynthesis via de novo pathway in Massilia forsythiae

Class: Purine metabolism. Proteins placed by automatic annotation (unreviewed entries).

Sub-pathway: AMP from IMP
Step 1 of 2: adenylosuccinate synthase (EC 6.3.4.4). Genes: purA (HH212_17160, A0A7Z2VYM9), purA (HH212_15525, A0A7Z2ZTI7)
  IMP + L-aspartate + GTP = N(6)-(1,2-dicarboxyethyl)-AMP + GDP + phosphate + 2 H(+) [RHEA:15753]
Step 2 of 2: adenylosuccinate lyase (EC 4.3.2.2). Genes: purB (HH212_10090, A0A7Z2ZSB7)
  N(6)-(1,2-dicarboxyethyl)-AMP = fumarate + AMP [RHEA:16853]
  (2S)-2-[5-amino-1-(5-phospho-beta-D-ribosyl)imidazole-4-carboxamido]succinate = 5-amino-1-(5-phospho-beta-D-ribosyl)imidazole-4-carboxamide + fumarate [RHEA:23920]
